Organism: Desulfoluna butyratoxydans. Proteins placed by automatic annotation (unreviewed entries).

Sub-pathway: L-homoserine from L-aspartate
Step 1 of 3: aspartate kinase (EC 2.7.2.4). Genes: MSL71_12560 (A0A4U8YJ35), MSL71_31380 (A0A4U8YNZ6)
  L-aspartate + ATP = 4-phospho-L-aspartate + ADP [RHEA:23776]
Step 2 of 3: aspartate-semialdehyde dehydrogenase (EC 1.2.1.11). Genes: asd (MSL71_14470, A0A4U8YJ95)
  L-aspartate 4-semialdehyde + phosphate + NADP(+) = 4-phospho-L-aspartate + NADPH + H(+) [RHEA:24284]
Step 3 of 3: homoserine dehydrogenase (EC 1.1.1.3). Genes: MSL71_47330 (A0A4U8YU02)
  L-homoserine + NADP(+) = L-aspartate 4-semialdehyde + NADPH + H(+) [RHEA:15761]

Sub-pathway: L-methionine from L-homocysteine (MetH route)
Step 1 of 1: methionine synthase (EC 2.1.1.13). Genes: MSL71_12010 (A0A4U8YIR0)
  (6S)-5-methyl-5,6,7,8-tetrahydrofolate + L-homocysteine = (6S)-5,6,7,8-tetrahydrofolate + L-methionine [RHEA:11172]

Sub-pathway: O-acetyl-L-homoserine from L-homoserine
Step 1 of 1: homoserine O-acetyltransferase (EC 2.3.1.31). Genes: metXA (MSL71_22000, A0A4U8YLI3), metXA (MSL71_32930, A0A4U8YUP7)
  L-homoserine + acetyl-CoA = O-acetyl-L-homoserine + CoA [RHEA:13701]

Pathway: L-methionine biosynthesis via de novo pathway (amino-acid biosynthesis) in Desulfoluna butyratoxydans.
